A KEGG organism pathway
Organism: Staphylococcus ursi (Prokaryotes > Bacteria > Bacilli > Staphylococcus)
Derived from the reference map by orthology, which does not show that the pathway is active here.
Only part of this genome's gene assignments is listed here.

Reactions
* 5'-Phosphoribosyl-N-formylglycinamide => 2-(Formamido)-N1-(5'-phosphoribosyl)acetamidine. ATP + 5'-Phosphoribosyl-N-formylglycinamide + L-Glutamine + H2O <=> ADP + Orthophosphate + 2-(Formamido)-N1-(5'-phosphoribosyl)acetamidine + L-Glutamate (R04463, EC 6.3.5.3). Catalysed by phosphoribosylformylglycinamidine synthase subunit PurS: purS (GZH82_03870); phosphoribosylformylglycinamidine synthase subunit PurQ / glutaminase: purQ (GZH82_03875); phosphoribosylformylglycinamidine synthase subunit PurL: purL (GZH82_03880).
* 1-(5'-Phosphoribosyl)-5-amino-4-(N-succinocarboxamide)-imidazole <=> 1-(5'-Phosphoribosyl)-5-amino-4-imidazolecarboxamide. 1-(5'-Phosphoribosyl)-5-amino-4-(N-succinocarboxamide)-imidazole <=> Fumarate + 1-(5'-Phosphoribosyl)-5-amino-4-imidazolecarboxamide (R04559, EC 4.3.2.2). Catalysed by adenylosuccinate lyase: purB (GZH82_08735).
* Inosine <=> Hypoxanthine. Inosine + Orthophosphate <=> Hypoxanthine + alpha-D-Ribose 1-phosphate (R01863, EC 2.4.2.1). Catalysed by purine-nucleoside phosphorylase: deoD (GZH82_09470).
* N6-(1,2-Dicarboxyethyl)-AMP => AMP. N6-(1,2-Dicarboxyethyl)-AMP <=> Fumarate + AMP (R01083, EC 4.3.2.2). Catalysed by adenylosuccinate lyase: purB.
* Xanthosine 5'-phosphate => GMP. ATP + Xanthosine 5'-phosphate + Ammonia <=> AMP + Diphosphate + GMP (R01230, EC 6.3.5.2). Catalysed by GMP synthase (glutamine-hydrolysing): guaA (GZH82_13415).
* Xanthosine 5'-phosphate => GMP. ATP + Xanthosine 5'-phosphate + L-Glutamine + H2O <=> AMP + Diphosphate + GMP + L-Glutamate (R01231, EC 6.3.5.2). Catalysed by GMP synthase (glutamine-hydrolysing): guaA.
* Guanosine <=> Guanine. Guanosine + Orthophosphate <=> Guanine + alpha-D-Ribose 1-phosphate (R02147, EC 2.4.2.1). Catalysed by purine-nucleoside phosphorylase: deoD.
* Hypoxanthine => IMP. IMP + Diphosphate <=> Hypoxanthine + 5-Phospho-alpha-D-ribose 1-diphosphate (R01132, EC 2.4.2.8). Catalysed by hypoxanthine phosphoribosyltransferase: hpt (GZH82_12830).
* Adenine <=> Deoxyadenosine. Deoxyadenosine + Orthophosphate <=> Adenine + 2-Deoxy-D-ribose 1-phosphate (R02557, EC 2.4.2.1). Catalysed by purine-nucleoside phosphorylase: deoD.
* Deoxyinosine <=> Hypoxanthine. Deoxyinosine + Orthophosphate <=> Hypoxanthine + 2-Deoxy-D-ribose 1-phosphate (R02748, EC 2.4.2.1). Catalysed by purine-nucleoside phosphorylase: deoD.
* Adenosine <=> Adenine. Adenosine + Orthophosphate <=> Adenine + alpha-D-Ribose 1-phosphate (R01561, EC 2.4.2.1). Catalysed by purine-nucleoside phosphorylase: deoD.
* Xanthine => Xanthosine 5'-phosphate. Xanthosine 5'-phosphate + Diphosphate <=> Xanthine + 5-Phospho-alpha-D-ribose 1-diphosphate (R02142, EC 2.4.2.8). Catalysed by hypoxanthine phosphoribosyltransferase: hpt.
* Xanthosine <=> Xanthine. Xanthosine + Orthophosphate <=> Xanthine + alpha-D-Ribose 1-phosphate (R02297, EC 2.4.2.1). Catalysed by purine-nucleoside phosphorylase: deoD.
* Urea => HCO3- + Ammonia. Urea + 2 H2O <=> HCO3- + 2 Ammonia (R13420, EC 3.5.1.5). Catalysed by urease subunit alpha: ureC (GZH82_02335).
* ATP => dATP. ATP + Formate <=> dATP + CO2 + H2O (R11634, EC 1.1.98.6). Catalysed by ribonucleoside-triphosphate reductase (formate): nrdD (GZH82_01695).
* GMP => IMP. IMP + Ammonia + NADP+ <=> GMP + NADPH + H+ (R01134, EC 1.7.1.7). Catalysed by GMP reductase: guaC (GZH82_08115).
* Guanine => GMP. GMP + Diphosphate <=> Guanine + 5-Phospho-alpha-D-ribose 1-diphosphate (R01229, EC 2.4.2.8). Catalysed by hypoxanthine phosphoribosyltransferase: hpt.
* N6-Succino-2-amino-2'-deoxyadenylate => dZMP. N6-Succino-2-amino-2'-deoxyadenylate <=> dZMP + Fumarate (R12851, EC 4.3.2.2). Catalysed by adenylosuccinate lyase: purB.
* Deoxyguanosine <=> Guanine. Deoxyguanosine + Orthophosphate <=> Guanine + 2-Deoxy-D-ribose 1-phosphate (R01969, EC 2.4.2.1). Catalysed by purine-nucleoside phosphorylase: deoD.
* GTP => dGTP. GTP + Formate <=> dGTP + CO2 + H2O (R11633, EC 1.1.98.6). Catalysed by ribonucleoside-triphosphate reductase (formate): nrdD.
* alpha-D-Ribose 1-phosphate <=> D-Ribose 5-phosphate (R01057, EC 5.4.2.7). Catalysed by phosphopentomutase: deoB (GZH82_02010).

The pathway described above: Purine metabolism - Staphylococcus ursi
KEGG pathway surs00230
Class: Metabolism > Nucleotide metabolism

Modules complete in this genome
* De novo purine biosynthesis, PRPP + glutamine => IMP (M00048)
* Adenine ribonucleotide biosynthesis, IMP => ADP,ATP (M00049)
